xyloglucan biosynthesis

Organism: Humulus lupulus
Source: HopCyc enzyme list, placed on PMN pathways by enzyme name (computationally predicted pathway/genome database)

Identifier: PWY-5936
Pathway class: Polysaccharide Biosynthesis
Evidence in the reference record: experimental
References: PMID 17011813, 12837954, 12032363

Summary (from the reference record of this pathway):
General Background Xyloglucan is the major component of the hemicellulose in cell walls of dicotyledon type I and non-graminaceous monocotyledons plants. It also exists in some seeds of trees growing in the tropical zone. Xyloglucan interacts with cellulose microfibrils via hydrogen bonds to form a structural network that is assumed to play a key role in cell wall integrity. Cross-linking between the xyloglucan chains is a major factor in the stability of the resulting three-dimensional matrix. Xyloglucan has a backbone of β-1,4-linked glucose residues, most of which are substituted in C-6 by α-D-xylosyl residues [PMID 8252539]. Some of the xylosyl residues are further substituted by (1,2)-β-D-galactosyl residues, and some of the galactosyl residues are capped by (1,2)-α-L-fucose [PMID 12837954, 17011813]. A common terminology uses G for basic non-substituted glucosyl units within a xylosylglycan, X for glucose residues substituted by α-D-xylose, L for glucose residues substituted by α-D-xylose and β-D-galactose, and F for glucose residues substituted by α-D-xylose, β-D-galactose and α-L-fucose. Fucosyl residues are typically absent from seed xyloglucans but present on the xyloglucans in the vegatative portions of the same plant. Most xylosylglucans consist of repeating heptasaccharide XXXG units. The average molecular weight of xyloglucan is more than 50 000. About This Pathway The biosynthesis of xyloglucan is still not well understood. It is well established that xyloglucan is assembled within Golgi stacks and transported in Golgi-derived vesicles to the cell wall. The glucan synthase that is involved in xyloglucan synthesis is likely encoded by AT3G28180 gene, characterized from Nasturtium and Arabidopsis [PMID 17488821]. Three xyloglucan 6-xylosyltransferase enzymes that catalyze the transfer of xylose from UDP-α-D-xylose onto β(1,4)-linked glucan chains have been reported from Arabidopsis thaliana [PMID 12032363, 16982611, 18557833]. Two of the enzymes (AT3G62720 and AT4G02500) were shown to preferentially add one xylose to unsubstituted glucans at the second position from the non-reducing end. When using cellohexaose (GGGGGG), the preferred substrate, the enzymes produced mostly GGXGGG, with GGXXGG also formed after long incubations with a high substrate ratio [PMID 16982611]. While the activity of the third enzyme, AT1G74380, has not been well characterized, it has been shown that a mutant lacking it shows a reduced xyloglucan content [PMID 18557833]. A xyloglucan galactosyltransferase (AT2G20370) that attaches an α-L-D-galactose residue specifically to the third xylose residue within the XXXG core structure has been reported from Arabidopsis [PMID 12837954]. Other galactosyltransferases may be necessary for galactosylation of other opsitions [PMID 15020758]. Finally, the Arabidopsis xyloglucan α-1,2-fucosyltransferase (AT2G03220) that attaches an α-L-fucose residue to the third xylose residue within the XXXG core structure has been identified and characterized [PMID 11854459].

Reaction steps:
1. UDP-α-D-glucose + a 1,4-β-D-glucan => a 1,4-β-D-glucan + UDP (EC 2.4.1.168; RXN-12419)
   no enzyme is linked to this step in the database
2. a 1,4-β-D-glucan + UDP-α-D-xylose => a GXGG xylogulcan + UDP (EC 2.4.2.39; RXN-9461)
   enzyme: xyloglucan 6-xylosyltransferase, encoded by 000389F.G20, 000445F.G32, 000299F.G16, 002462F.G4, 000069F.G140, 002923F.G28, 004408F.G8, 001546F.G20, 006017F.G12, 008498F.G2, 002462F.G1
3. a GXGG xylogulcan + 2 UDP-α-D-xylose => an XXXG xylogulcan + 2 UDP + 2 H+ (EC 2.4.2.39; RXN-12415)
   enzyme: xyloglucan 6-xylosyltransferase, encoded by 000389F.G20, 000445F.G32, 000299F.G16, 002462F.G4, 000069F.G140, 002923F.G28, 004408F.G8, 001546F.G20, 006017F.G12, 008498F.G2, 002462F.G1
4. UDP-α-D-galactose + an XXXG xylogulcan => an XXLG xylogulcan + UDP (RXN-9462)
   enzyme: xyloglucan galactosyltransferase, encoded by 000590F.G3, 004366F.G3, 006484F.G17, 005854F.G5, 000254F.G33, 001519F.G5, 002950F.G16, 005668F.G3, 000746F.G50, 002975F.G2
5. UDP-α-D-galactose + an XXLG xylogulcan => an XLLG xylogulcan + UDP (RXN-12418)
   no enzyme is linked to this step in the database
6. GDP-β-L-fucose + an XLLG xylogulcan => an XLFG xylogulcan + GDP + H+ (EC 2.4.1; RXN-9463)
   no enzyme is linked to this step in the database

Genes (21): 000389F.G20, 000445F.G32, 000299F.G16, 002462F.G4, 000069F.G140, 002923F.G28, 004408F.G8, 001546F.G20, 006017F.G12, 008498F.G2, 002462F.G1, 000590F.G3, 004366F.G3, 006484F.G17, 005854F.G5, 000254F.G33, 001519F.G5, 002950F.G16, 005668F.G3, 000746F.G50, 002975F.G2
